# Photosynthesis > photophosphorylation > photosystem II > PS-II complex > reaction center complex > component D1/PsbA

Organism: Selaginella moellendorffii
Source: MapMan bin assignment (PLAZA 5.0)

Genes assigned to this bin (1):
- SMO086G0002

Identifier: 1.1.1.2.1.1
Parent bin: Photosynthesis > photophosphorylation > photosystem II > PS-II complex > reaction center complex
